Organism: Anthoceros agrestis
Source: MapMan bin assignment (PLAZA 5.0)

Genes assigned to this bin (4):
AagrBONN_evm.TU.Sc2ySwM_117.2539, AagrBONN_evm.TU.Sc2ySwM_228.1253, AagrBONN_evm.TU.Sc2ySwM_228.5970, AagrBONN_evm.TU.Sc2ySwM_344.5108

MapMan bin: RNA biosynthesis > transcriptional regulation > Homeobox  transcription factor superfamily > transcription factor (WOX)
Identifier: 15.5.3.6
Parent bin: RNA biosynthesis > transcriptional regulation > Homeobox  transcription factor superfamily
